Hydrogen sulfide biosynthesis in Desulfatibacillum alkenivorans DSM 16219

Class: Sulfur metabolism. Proteins placed by automatic annotation (unreviewed entries).

Sub-pathway: sulfite from sulfate
Step 1 of 3: sulfate adenylyltransferase (EC 2.7.7.4); adenylyl-sulfate kinase (EC 2.7.1.25). Genes: cysC (SAMN02745216_00369, A0A1M6D0C9)
  sulfate + ATP + H(+) = adenosine 5'-phosphosulfate + diphosphate [RHEA:18133]
  adenosine 5'-phosphosulfate + ATP = 3'-phosphoadenylyl sulfate + ADP + H(+) [RHEA:24152]
